EMBL GEMs Idiomarina atlantica MCCC 1A10513: 4 hydroxyphenylacetate catabolism
Organism: Idiomarina atlantica MCCC 1A10513
5 reactions and 1 gene.
The model file names no subsystems; reactions are grouped by the subsystem or pathway that their identifiers have in BiGG, VMH, KEGG or MetaCyc, so a group may be only a fragment of its pathway.

reaction | equation | compartment | EC | gene rule | PMID
4 hydroxyphenylacetate 3 monooxygenase nadh | H+ + Nicotinamide adenine dinucleotide - reduced + O2 + 4-Hydroxyphenylacetate => H2O + Nicotinamide adenine dinucleotide + 3-4-Dihydroxyphenylacetate | cytosol | 1.14.14.9 | - | -
3 4 dihydroxyphenylacetate 2 3 dioxygenase | O2 + 3-4-Dihydroxyphenylacetate => H+ + 2-Hydroxy-5-carboxymethylmuconate-Semialdehyde | cytosol | 1.13.11.15 | - | -
4 carboxy 2 hydroxymuconate 6 semialdehyde dehydrogenase | H2O + Nicotinamide adenine dinucleotide + 2-Hydroxy-5-carboxymethylmuconate-Semialdehyde => 2 H+ + Nicotinamide adenine dinucleotide - reduced + 5-Carboxymethyl-2-hydroxymuconate | cytosol | 1.2.1.60 | - | -
5 carboxymethyl 2 hydroxymuconate delta isomerase | 5-Carboxymethyl-2-hydroxymuconate => 5-Carboxy-2-oxohept-3-enedioate | cytosol | 5.3.3.10 | - | -
5 carboxy 2 oxohept 3 enedioate decarboxylation | H+ + 5-Carboxy-2-oxohept-3-enedioate => CO2 + 2-Hydroxyhepta-2-4-dienedioate | cytosol | - | WP_034732417.1 | -